Regulon: Manes.13G128300 targets
Species: Manihot esculenta
Database: PlantRegMap
Method: promoter scan with the factor's binding motif, no further support

Genes with the motif in their promoter (297):
Manes.18G110700, Manes.14G062500, Manes.11G039000, Manes.13G109900, Manes.15G052600, Manes.09G113800, Manes.13G002500, Manes.14G089700, Manes.03G195800, Manes.12G049600, Manes.06G048200, Manes.15G040100, Manes.S067300, Manes.02G123000, Manes.06G006800, Manes.06G088800, Manes.01G096700, Manes.08G033700, Manes.01G114300, Manes.01G254500, Manes.02G126900, Manes.18G110200, Manes.11G013200, Manes.06G149000, Manes.12G010400,
Manes.06G163600, Manes.02G132800, Manes.05G208500, Manes.04G034300, Manes.05G106600, Manes.13G078300, Manes.09G010200, Manes.18G119100, Manes.18G026400, Manes.14G062600, Manes.16G133000, Manes.10G064000, Manes.12G135100, Manes.15G072700, Manes.01G247000, Manes.18G142300, Manes.02G209900, Manes.02G224400, Manes.02G131800, Manes.03G107600, Manes.03G044000, Manes.02G047600, Manes.04G078700, Manes.04G047200, Manes.01G212200,
Manes.08G144600, Manes.03G085700, Manes.11G025500, Manes.05G074600, Manes.10G134800, Manes.05G140800, Manes.15G096900, Manes.02G114300, Manes.09G105200, Manes.13G152300, Manes.04G138500, Manes.01G170400, Manes.17G010500, Manes.14G132200, Manes.05G205900, Manes.01G084800, Manes.03G070900, Manes.13G055400, Manes.09G026800, Manes.03G122000, Manes.18G104100, Manes.11G151200, Manes.07G097700, Manes.04G039400, Manes.15G102100,
Manes.08G057600, Manes.13G119300, Manes.04G143700, Manes.13G003700, Manes.16G064100, Manes.08G085200, Manes.15G121700, Manes.15G070700, Manes.14G021000, Manes.16G094800, Manes.05G178600, Manes.01G046200, Manes.08G040100, Manes.09G092800, Manes.14G123000, Manes.03G157700, Manes.07G073800, Manes.07G081700, Manes.02G047500, Manes.18G121900, Manes.11G122500, Manes.08G119200, Manes.14G027100, Manes.07G134300, Manes.05G049200,
Manes.03G084900, Manes.08G043200, Manes.02G141000, Manes.13G052400, Manes.16G125600, Manes.09G005800, Manes.17G051200, Manes.14G082300, Manes.09G167100, Manes.16G130400, Manes.02G081500, Manes.16G069300, Manes.02G079100, Manes.16G009600, Manes.12G149900, Manes.04G061000, Manes.16G118700, Manes.05G009400, Manes.06G139000, Manes.11G080500, Manes.16G076000, Manes.15G099000, Manes.08G025900, Manes.13G033600, Manes.01G005800,
Manes.03G075700, Manes.18G058600, Manes.09G090000, Manes.10G059400, Manes.03G195500, Manes.03G202100, Manes.S093500, Manes.06G150600, Manes.01G090300, Manes.14G050900, Manes.06G020200, Manes.01G015100, Manes.02G093500, Manes.13G127700, Manes.18G057500, Manes.03G045500, Manes.03G184900, Manes.01G189200, Manes.13G089400, Manes.04G091700, Manes.01G068200, Manes.01G097000, Manes.18G119500, Manes.08G105200, Manes.11G130600,
Manes.10G000900, Manes.01G133400, Manes.09G052200, Manes.01G259900, Manes.14G067700, Manes.11G021500, Manes.07G079300, Manes.13G035300, Manes.05G047300, Manes.07G140700, Manes.03G070100, Manes.06G125800, Manes.11G161400, Manes.06G116800, Manes.02G106200, Manes.01G022000, Manes.03G138700, Manes.18G067600, Manes.08G096000, Manes.14G091600, Manes.17G024300, Manes.06G004600, Manes.09G099300, Manes.06G037700, Manes.16G013600,
Manes.08G108400, Manes.13G110500, Manes.13G152400, Manes.03G057200, Manes.07G048300, Manes.01G022100, Manes.03G154400, Manes.03G202500, Manes.16G133900, Manes.16G076300, Manes.18G035500, Manes.14G045700, Manes.09G156900, Manes.01G037400, Manes.04G129800, Manes.16G058300, Manes.11G008100, Manes.09G052100, Manes.12G010700, Manes.01G153800, Manes.05G162900, Manes.03G162600, Manes.05G013900, Manes.02G073900, Manes.06G089300,
Manes.11G143800, Manes.07G137100, Manes.17G115400, Manes.17G076100, Manes.08G014500, Manes.15G095400, Manes.04G057600, Manes.07G103400, Manes.01G116700, Manes.14G107400, Manes.13G090100, Manes.15G152500, Manes.07G071200, Manes.15G005500, Manes.06G120200, Manes.10G032000, Manes.10G008400, Manes.12G142200, Manes.04G071900, Manes.05G081500, Manes.10G050100, Manes.01G142200, Manes.18G019700, Manes.05G025000, Manes.06G153500,
Manes.03G195900, Manes.08G127700, Manes.03G046400, Manes.02G069000, Manes.09G123300, Manes.05G130400, Manes.06G127800, Manes.06G099700, Manes.03G211900, Manes.16G107200, Manes.01G133300, Manes.06G151800, Manes.13G127900, Manes.04G003200, Manes.18G043200, Manes.01G133800, Manes.17G037600, Manes.18G017600, Manes.04G013600, Manes.18G040000, Manes.01G102800, Manes.15G057500, Manes.05G170600, Manes.03G079300, Manes.18G048500,
Manes.02G115700, Manes.01G227400, Manes.15G060300, Manes.07G069900, Manes.05G053300, Manes.14G009900, Manes.01G105300, Manes.18G017500, Manes.14G132100, Manes.12G154400, Manes.07G038300, Manes.01G202500, Manes.16G101700, Manes.08G034200, Manes.01G263900, Manes.09G123900, Manes.15G097300, Manes.03G065400, Manes.06G119700, Manes.11G038800, Manes.07G032000, Manes.16G025600, Manes.06G099100, Manes.15G153000, Manes.02G168600,
Manes.18G035400, Manes.04G086600, Manes.09G102700, Manes.18G110600, Manes.04G084200, Manes.15G137600, Manes.09G015300, Manes.13G124900, Manes.17G046000, Manes.09G091900, Manes.03G154600, Manes.14G039100, Manes.10G111800, Manes.06G037400, Manes.17G105200, Manes.03G099400, Manes.15G057400, Manes.02G047700, Manes.06G072900, Manes.14G046600, Manes.18G110400, Manes.10G103300
